A KEGG organism pathway
Organism: Methylocystis iwaonis (Prokaryotes > Bacteria > Alphaproteobacteria > Methylocystis)
Projected from a reference pathway through KEGG orthologs, so not all of it need apply to this organism.

Reaction sequence 1:
1. UDP-glucose => UDP-glucuronate. UDP-glucose + H2O + 2 NAD+ <=> UDP-glucuronate + 2 NADH + 2 H+ (R00286, EC 1.1.1.22). Catalysed by UDPglucose 6-dehydrogenase: ugdH (SS37A_25430).
2. UDP-glucuronate <=> UDP-D-galacturonate (R01385, EC 5.1.3.6). Catalysed by UDP-glucuronate 4-epimerase: lspL (SS37A_03720).

This pathway is Ascorbate and aldarate metabolism - Methylocystis iwaonis.
KEGG pathway miwa00053
Class: Metabolism > Carbohydrate metabolism

Modules complete in this genome:
  UDP-GlcA/GalA biosynthesis, UDP-Glc => UDP-GlcA => UDP-GalA (M00999)
